7-cyano-7-deazaguanine biosynthesis in Winslowiella iniecta

Class: Purine metabolism. Proteins placed by automatic annotation (unreviewed entries).

Member: 6-carboxytetrahydropterin synthase (EC 4.1.2.50). Genes: NG42_13545 (A0A0L7T113)
  7,8-dihydroneopterin 3'-triphosphate + H2O = 6-carboxy-5,6,7,8-tetrahydropterin + triphosphate + acetaldehyde + 2 H(+) [RHEA:27966]
Member: 7-carboxy-7-deazaguanine synthase (EC 4.3.99.3). Genes: queE (NG42_13540, A0A0L7T1C5)
  6-carboxy-5,6,7,8-tetrahydropterin + H(+) = 7-carboxy-7-carbaguanine + NH4(+) [RHEA:27974]
Member: 7-cyano-7-deazaguanine synthase (EC 6.3.4.20). Genes: queC (NG42_10645, A0A0L7T3Z5)
  7-carboxy-7-carbaguanine + NH4(+) + 2 ATP = 7-cyano-7-carbaguanine + 2 AMP + 2 diphosphate + 2 H(+) [RHEA:27982]
